L-methionine biosynthesis via salvage pathway in Streptomyces glaucescens

Class: Amino-acid biosynthesis. Proteins placed by automatic annotation (unreviewed entries).

Sub-pathway: L-methionine from S-methyl-5-thio-alpha-D-ribose 1-phosphate
Step 1 of 6: S-methyl-5-thioribose-1-phosphate isomerase (EC 5.3.1.23). Genes: mtnA (SGLAU_13680, A0A089XA04)
  5-(methylsulfanyl)-alpha-D-ribose 1-phosphate = 5-(methylsulfanyl)-D-ribulose 1-phosphate [RHEA:19989]
